Hexose metabolism in Photobacterium sanctipauli

Class: Carbohydrate metabolism. Proteins placed by automatic annotation (unreviewed entries).

Member: aldose 1-epimerase (EC 5.1.3.3). Genes: galM (C9I98_04935, A0A2T3NYL0)
  alpha-D-glucose = beta-D-glucose [RHEA:10264]
